Pathway: Alanine, aspartate and glutamate metabolism - Liquorilactobacillus hordei
KEGG pathway lhw00250
Organism: Liquorilactobacillus hordei (Prokaryotes > Bacteria > Bacilli > Liquorilactobacillus)
Derived from the reference map by orthology, which does not show that the pathway is active here.
Class: Metabolism > Amino acid metabolism

Reactions:
  Succinate semialdehyde => Succinate. Succinate semialdehyde + NAD+ + H2O <=> Succinate + NADH + H+ (R00713, EC 1.2.1.16). Catalysed by succinate-semialdehyde dehydrogenase / glutarate-semialdehyde dehydrogenase: BSQ49_00475, BSQ49_08910, BSQ49_09755.
  Succinate semialdehyde => Succinate. Succinate semialdehyde + NADP+ + H2O <=> Succinate + NADPH + H+ (R00714, EC 1.2.1.16, 1.2.1.79). Catalysed by succinate-semialdehyde dehydrogenase / glutarate-semialdehyde dehydrogenase: BSQ49_00475, BSQ49_08910, BSQ49_09755.
  L-Glutamate <=> Ammonia + 2-Oxoglutarate. L-Glutamate + NADP+ + H2O <=> 2-Oxoglutarate + Ammonia + NADPH + H+ (R00248, EC 1.4.1.13). Catalysed by glutamate synthase (NADPH) large chain: BSQ49_11355; glutamate synthase (NADPH) small chain: BSQ49_11350.
  L-Glutamine + 2-Oxoglutarate => L-Glutamate. 2 L-Glutamate + NADP+ <=> L-Glutamine + 2-Oxoglutarate + NADPH + H+ (R00114, EC 1.4.1.13). Catalysed by glutamate synthase (NADPH) large chain: BSQ49_11355; glutamate synthase (NADPH) small chain: BSQ49_11350.
  L-Glutamate => L-Glutamine. ATP + L-Glutamate + Ammonia <=> ADP + Orthophosphate + L-Glutamine (R00253, EC 6.3.1.2). Catalysed by glutamine synthetase: BSQ49_07685.
  L-Glutamine => Ammonia + L-Glutamate. L-Glutamine + H2O <=> L-Glutamate + Ammonia (R00256, EC 3.5.1.2, 6.3.5.5). Catalysed by carbamoyl-phosphate synthase large subunit: BSQ49_03965; carbamoyl-phosphate synthase small subunit: BSQ49_03960; phosphoribosylformylglycinamidine synthase subunit PurQ / glutaminase: BSQ49_03475.
  L-Glutamine => Carbamoyl phosphate. 2 ATP + L-Glutamine + HCO3- + H2O <=> 2 ADP + Orthophosphate + L-Glutamate + Carbamoyl phosphate (R00575, EC 6.3.5.5). Catalysed by carbamoyl-phosphate synthase large subunit: BSQ49_03965; carbamoyl-phosphate synthase small subunit: BSQ49_03960.
  2-Oxoglutaramate => 2-Oxoglutarate. 2-Oxoglutaramate + H2O <=> 2-Oxoglutarate + Ammonia (R00269, EC 3.5.1.3). Catalysed by omega-amidase: BSQ49_01845.
  L-Glutamine => D-Glucosamine 6-phosphate. L-Glutamine + D-Fructose 6-phosphate <=> L-Glutamate + D-Glucosamine 6-phosphate (R00768, EC 2.6.1.16). Catalysed by glutamine---fructose-6-phosphate transaminase (isomerizing): BSQ49_11285.
  L-Glutamine => 5-Phosphoribosylamine. 5-Phosphoribosylamine + Diphosphate + L-Glutamate <=> L-Glutamine + 5-Phospho-alpha-D-ribose 1-diphosphate + H2O (R01072, EC 2.4.2.14). Catalysed by amidophosphoribosyltransferase: BSQ49_03485.
  2-Oxosuccinamate => Oxaloacetate. 2-Oxosuccinamate + H2O <=> Oxaloacetate + Ammonia (R00348, EC 3.5.1.3). Catalysed by omega-amidase: BSQ49_01845.
  L-Asparagine => L-Aspartate. L-Asparagine + H2O <=> L-Aspartate + Ammonia (R00485, EC 3.5.1.1). Catalysed by L-asparaginase: BSQ49_02925.
  L-Aspartate => Fumarate. L-Aspartate <=> Fumarate + Ammonia (R00490, EC 4.3.1.1). Catalysed by aspartate ammonia-lyase: aspA (BSQ49_09070).
  L-Aspartate <=> D-Aspartate (R00491, EC 5.1.1.13). Catalysed by aspartate racemase: BSQ49_00550.
  L-Aspartate <=> L-Asparagine. ATP + L-Aspartate + L-Glutamine + H2O <=> AMP + Diphosphate + L-Asparagine + L-Glutamate (R00578, EC 6.3.5.4). Catalysed by asparagine synthase (glutamine-hydrolysing): BSQ49_09760.
  L-Aspartate => N6-(1,2-Dicarboxyethyl)-AMP. GTP + IMP + L-Aspartate <=> GDP + Orthophosphate + N6-(1,2-Dicarboxyethyl)-AMP (R01135, EC 6.3.4.4). Catalysed by adenylosuccinate synthase: BSQ49_00075.
  N6-(1,2-Dicarboxyethyl)-AMP => Fumarate. N6-(1,2-Dicarboxyethyl)-AMP <=> Fumarate + AMP (R01083, EC 4.3.2.2). Catalysed by adenylosuccinate lyase: BSQ49_03460.
  L-Aspartate => N-Carbamoyl-L-aspartate. Carbamoyl phosphate + L-Aspartate <=> Orthophosphate + N-Carbamoyl-L-aspartate (R01397, EC 2.1.3.2). Catalysed by aspartate carbamoyltransferase catalytic subunit: BSQ49_03950.
  L-Aspartate => N-(L-Arginino)succinate. ATP + L-Citrulline + L-Aspartate <=> AMP + Diphosphate + N-(L-Arginino)succinate (R01954, EC 6.3.4.5). Catalysed by argininosuccinate synthase: BSQ49_02380.
  N-(L-Arginino)succinate => Fumarate. N-(L-Arginino)succinate <=> Fumarate + L-Arginine (R01086, EC 4.3.2.1). Catalysed by argininosuccinate lyase: BSQ49_02375.
